Organism: Circinella minor. Proteins placed by automatic annotation (unreviewed entries).

Sub-pathway: thiamine diphosphate from thiamine
Step 1 of 1: thiamine diphosphokinase (EC 2.7.6.2). Genes: INT45_008264 (A0A8H7S7V2)
  thiamine + ATP = thiamine diphosphate + AMP + H(+) [RHEA:11576]

Sub-pathway: thiamine phosphate from 4-amino-2-methyl-5-diphosphomethylpyrimidine and 4-methyl-5-(2-phosphoethyl)-thiazole
Step 1 of 1: thiamine phosphate synthase (EC 2.5.1.3); hydroxyethylthiazole kinase (EC 2.7.1.50). Genes: INT45_006588 (A0A8H7VNW4)
  2-[(2R,5Z)-2-carboxy-4-methylthiazol-5(2H)-ylidene]ethyl phosphate + 4-amino-2-methyl-5-(diphosphooxymethyl)pyrimidine + 2 H(+) = thiamine phosphate + CO2 + diphosphate [RHEA:47844]
  4-methyl-5-(2-phosphooxyethyl)-thiazole + 4-amino-2-methyl-5-(diphosphooxymethyl)pyrimidine + H(+) = thiamine phosphate + diphosphate [RHEA:22328]
  2-(2-carboxy-4-methylthiazol-5-yl)ethyl phosphate + 4-amino-2-methyl-5-(diphosphooxymethyl)pyrimidine + 2 H(+) = thiamine phosphate + CO2 + diphosphate [RHEA:47848]
  5-(2-hydroxyethyl)-4-methylthiazole + ATP = 4-methyl-5-(2-phosphooxyethyl)-thiazole + ADP + H(+) [RHEA:24212]

Not placed at a step:
Member. Genes: INT45_009135 (A0A8H7SD30)
  N(6)-(pyridoxal phosphate)-L-lysyl-[4-amino-5-hydroxymethyl-2-methylpyrimidine phosphate synthase] + L-histidyl-[4-amino-5-hydroxymethyl-2-methylpyrimidine phosphate synthase] + 2 Fe(3+) + 4 H2O = L-lysyl-[4-amino-5-hydroxymethyl-2-methylpyrimidine phosphate synthase] + (2S)-2-amino-5-hydroxy-4-oxopentanoyl-[4-amino-5-hydroxymethyl-2-methylpyrimidine phosphate synthase] + 4-amino-2-methyl-5-(phosphooxymethyl)pyrimidine + 3-oxopropanoate + 2 Fe(2+) + 2 H(+) [RHEA:65756]

Pathway: thiamine diphosphate biosynthesis (cofactor biosynthesis) in Circinella minor.
